AGORA2 Peptoniphilus obesi ph1: genome-scale metabolic model of Peptoniphilus obesi ph1 (version 2.01)
AGORA2 reconstructs the metabolism of human-associated microbes: drafts from KBase/ModelSEED refined with the DEMETER pipeline (Heinken et al. 2023, PMID 36658342).

The model has 820 reactions, 816 metabolites and 406 genes. Metabolites by compartment: cytoplasm 723, extracellular 93.
Reactions are grouped by the subsystem they have in other AGORA2 strains.

Subsystems (reactions, genes):
- Glycerophospholipid metabolism: 152, 12
- Exchange/demand reaction: 103, 110
- Transport, extracellular: 101, 58
- Fatty acid synthesis: 73, 9
- Cell wall biosynthesis: 47, 15
- Nucleotide interconversion: 34, 17
- Folate metabolism: 23, 15
- Peptide metabolism: 18, 4
- Glycolysis/gluconeogenesis: 14, 10
- NAD metabolism: 14, 9
- Glycine, serine, alanine, and threonine metabolism: 13, 15
- Butanoate metabolism: 12, 2
- Ubiquinone and other terpenoid-quinone biosynthesis: 12, 0
- Pentose phosphate pathway: 11, 9
- Methionine and cysteine metabolism: 10, 7
- Vitamin B2 metabolism: 10, 8
- Pyruvate metabolism: 9, 9
- Fatty acid oxidation: 9, 2
- Terpenoid backbone biosynthesis: 9, 4
- Valine, leucine, and isoleucine metabolism: 8, 7
- Purine synthesis: 8, 7
- Pyrimidine synthesis: 8, 12
- Purine catabolism: 7, 4
- CoA synthesis: 7, 4
- Alanine and aspartate metabolism: 7, 6
- Pyrimidine catabolism: 7, 6
- Aminosugar metabolism: 7, 5
- Glutamate metabolism: 7, 7
- Arginine and proline metabolism: 6, 4
- Vitamin B12 metabolism: 6, 0
- Phenylalanine metabolism: 6, 6
- Citric acid cycle: 6, 1
- Glutathione metabolism: 5, 6
- Histidine metabolism: 5, 6
- Vitamin B6 metabolism: 4, 3
- Nucleotide salvage pathway: 4, 4
- Beta-alanine metabolism: 3, 1
- Urea cycle: 3, 3
- Respiration: 3, 9
- Lysine metabolism: 3, 2
- Cholesterol metabolism: 3, 2
- Glyoxylate and dicarboxylate metabolism: 3, 2
- Propanoate metabolism: 3, 3
- Biotin metabolism: 2, 2
- Thiamine metabolism: 2, 3
- Tryptophan metabolism: 1, 1
- Heme synthesis: 1, 1
- Galactose metabolism: 1, 0
- tRNA Charging: 1, 1
- Tetrahydrobiopterin metabolism: 1, 1
- Biosynthesis of siderophore group nonribosomal peptides: 1, 1
- Squalene and cholesterol synthesis: 1, 1
- Unassigned: 1, 3
- Oxidative phosphorylation: 1, 1
- Fructose and mannose metabolism: 1, 1
- Sulfur metabolism: 1, 1
- Tyrosine metabolism: 1, 1
- Reactions with no subsystem: 1, 0